L-asparagine biosynthesis in Peptoniphilus indolicus ATCC 29427

Class: Amino-acid biosynthesis. Proteins placed by automatic annotation (unreviewed entries).

Sub-pathway: L-asparagine from L-aspartate (ammonia route)
Step 1 of 1: aspartate--ammonia ligase (EC 6.3.1.1). Genes: asnA (HMPREF9129_1774, G4D5U4)
  L-aspartate + NH4(+) + ATP = L-asparagine + AMP + diphosphate + H(+) [RHEA:11372]
